# Ribosome - Clostridioides difficile 630
KEGG pathway cdf03010
Organism: Clostridioides difficile 630 (Prokaryotes > Bacteria > Clostridia > Clostridioides)
Projected from a reference pathway through KEGG orthologs, so not all of it need apply to this organism.
Class: Genetic Information Processing > Translation

Genes:
* rpsA (CD630_09860): 30S ribosomal protein S1 [K02945]
* rpsB (CD630_21400): 30S ribosomal protein S2 [K02967]
* rpsC (CD630_00790): 30S ribosomal protein S3 [K02982]
* rpsD (CD630_00970): 30S ribosomal protein S4 [K02986]
* rpsE (CD630_00880): 30S ribosomal protein S5 [K02988]
* rpsF (CD630_36630): 30S ribosomal protein S6 [K02990]
* rpsG (CD630_00690): 30S ribosomal protein S7 [K02992]
* rpsH (CD630_00850): 30S ribosomal protein S8 [K02994]
* rpsI (CD630_01050): 30S ribosomal protein S9 [K02996]
* rpsJ (CD630_00720): 30S ribosomal protein S10 [K02946]
* rpsK (CD630_00960): 30S ribosomal protein S11 [K02948]
* rpsL (CD630_00680): 30S ribosomal protein S12 [K02950]
* rpsM (CD630_00950): 30S ribosomal protein S13 [K02952]
* rpsZ (CD630_00841): 30S ribosomal protein S14 type Z [K02954]
* rpsO (CD630_13160): 30S ribosomal protein S15 [K02956]
* rpsP (CD630_12530): 30S ribosomal protein S16 [K02959]
* rpsQ (CD630_00810): 30S ribosomal protein S17 [K02961]
* rpsR (CD630_36611): 30S ribosomal protein S18 [K02963]
* rpsS (CD630_00770): 30S ribosomal protein S19 [K02965]
* rpsT (CD630_24730): 30S ribosomal protein S20 [K02968]
* rpsU (CD630_24461): 30S ribosomal protein S21 [K02970]
* rplA (CD630_00620): 50S ribosomal protein L1 [K02863]
* rplB (CD630_00760): 50S ribosomal protein L2 [K02886]
* rplC (CD630_00730): 50S ribosomal protein L3 [K02906]
* rplD (CD630_00740): 50S ribosomal protein L4 [K02926]
* rplE (CD630_00840): 50S ribosomal protein L5 [K02931]
* rplF (CD630_00860): 50S ribosomal protein L6 [K02933]
* rplL (CD630_00640): 50S ribosomal protein L7/L12 [K02935]
* rplI (CD630_36580): 50S ribosomal protein L9 [K02939]
* rplJ (CD630_00630): 50S ribosomal protein L10 [K02864]
* rplK (CD630_00610): 50S ribosomal protein L11 [K02867]
* rplM (CD630_01040): 50S ribosomal protein L13 [K02871]
* rplN (CD630_00820): 50S ribosomal protein L14 [K02874]
* rplO (CD630_00890): 50S ribosomal protein L15 [K02876]
* rplP (CD630_00800): 50S ribosomal protein L16 [K02878]
* rplQ (CD630_00990): 50S ribosomal protein L17 [K02879]
* rplR (CD630_00870): 50S ribosomal protein L18 [K02881]
* rplS (CD630_12570): 50S ribosomal protein L19 [K02884]
* rplT (CD630_06870): 50S ribosomal protein L20 [K02887]
* rplU (CD630_11610): 50S ribosomal protein L21 [K02888]
* rplV (CD630_00780): 50S ribosomal protein L22 [K02890]
* rplW (CD630_00750): 50S ribosomal protein L23 [K02892]
* rplX (CD630_00830): 50S ribosomal protein L24 [K02895]
* rpmA (CD630_11630): 50S ribosomal protein L27 [K02899]
* rpmB (CD630_25621): 50S ribosomal protein L28 [K02902]
* rpmC (CD630_00801): 50S ribosomal protein L29 [K02904]
* rpmD (CD630_00881): 50S ribosomal protein L30 [K02907]
* rpmE (CD630_34861): 50S ribosomal protein L31 [K02909]
* rpmF (CD630_11761): 50S ribosomal protein L32 [K02911]
* rpmG (CD630_00581): 50S ribosomal protein L33 [K02913]
* rpmH (CD630_36800): 50S ribosomal protein L34 [K02914]
* rpmI (CD630_06860): 50S ribosomal protein L35 [K02916]
* rpmJ (CD630_00941): 50S ribosomal protein L36 [K02919]
* 16s_rRNA (CD630_r0070): 16S ribosomal RNA [K01977]
* 16s_rRNA (CD630_r0320): 16S ribosomal RNA [K01977]
* 16s_rRNA (CD630_r0260): 16S ribosomal RNA [K01977]
* 16s_rRNA (CD630_r0190): 16S ribosomal RNA [K01977]
* 16s_rRNA (CD630_r0100): 16S ribosomal RNA [K01977]
* 16s_rRNA (CD630_r0010): 16S ribosomal RNA [K01977]
* 16s_rRNA (CD630_r0160): 16S ribosomal RNA [K01977]
* 16s_rRNA (CD630_r0040): 16S ribosomal RNA [K01977]
* 16s_rRNA (CD630_r0220): 16S ribosomal RNA [K01977]
* 16s_rRNA (CD630_r0130): 16S ribosomal RNA [K01977]
* 16s_rRNA (CD630_r0290): 16S ribosomal RNA [K01977]
* 23s_rRNA (CD630_r0310): 23S ribosomal RNA [K01980]
* 23s_rRNA (CD630_r0110): 23S ribosomal RNA [K01980]
* 23s_rRNA (CD630_r0080): 23S ribosomal RNA [K01980]
* 23s_rRNA (CD630_r0170): 23S ribosomal RNA [K01980]
* 23s_rRNA (CD630_r0200): 23S ribosomal RNA [K01980]
* 23s_rRNA (CD630_r0140): 23S ribosomal RNA [K01980]
* 23s_rRNA (CD630_r0050): 23S ribosomal RNA [K01980]
* 23s_rRNA (CD630_r0250): 23S ribosomal RNA [K01980]
* 23s_rRNA (CD630_r0020): 23S ribosomal RNA [K01980]
* 23s_rRNA (CD630_r0280): 23S ribosomal RNA [K01980]
* 23s_rRNA (CD630_r0230): 23S ribosomal RNA [K01980]
* 5s_rRNA (CD630_r0150): 5S ribosomal RNA [K01985]
* 5s_rRNA (CD630_r0060): 5S ribosomal RNA [K01985]
* 5s_rRNA (CD630_r0090): 5S ribosomal RNA [K01985]
* 5s_rRNA (CD630_r0240): 5S ribosomal RNA [K01985]
* 5s_rRNA (CD630_r0120): 5S ribosomal RNA [K01985]
* 5s_rRNA (CD630_r0210): 5S ribosomal RNA [K01985]
* 5s_rRNA (CD630_r0030): 5S ribosomal RNA [K01985]
* 5s_rRNA (CD630_r0180): 5S ribosomal RNA [K01985]
* 5s_rRNA (CD630_r0300): 5S ribosomal RNA [K01985]
* 5s_rRNA (CD630_r0270): 5S ribosomal RNA [K01985]
